Pathway: Hippo signaling pathway - Equus caballus (horse)
KEGG pathway ecb04390
Organism: Equus caballus (horse) (Eukaryotes > Animals > Mammals > Perissodactyla)
The steps and any description are KEGG's general ones. This genome's genes are matched to them by orthology.
Class: Environmental Information Processing > Signal transduction

Hippo signaling is an evolutionarily conserved signaling pathway that controls organ size from flies to humans. In humans and mice, the pathway consists of the MST1 and MST2 kinases, their cofactor Salvador and LATS1 and LATS2. In response to high cell densities, activated LATS1/2 phosphorylates the transcriptional coactivators YAP and TAZ, promoting its cytoplasmic localization, leading to cell apoptosis and restricting organ size overgrowth. When the Hippo pathway is inactivated at low cell density, YAP/TAZ translocates into the nucleus to bind to the transcription enhancer factor (TEAD/TEF) family of transcriptional factors to promote cell growth and proliferation. YAP/TAZ also interacts with other transcriptional factors or signaling molecules, by which Hippo pathway-mediated processes are interconnected with those of other key signaling cascades, such as those mediated by TGF-beta and Wnt growth factors.

## Interactions and regulation (reference wiring, genes placed by orthology)
  CRB1/CRB2 binds CRB1/CRB2.
  CDH1 binds CDH1.
  PARD3 binds PARD6B/PARD6A/PARD6G.
  PARD6B/PARD6A/PARD6G binds PRKCZ/PRKCI.
  PATJ binds PALS1.
  PALS1 binds AMOT.
  AMOT binds YAP1/WWTR1.
  AJUBA/WTIP/LIMD1 inhibits SAV1 and LATS2/LATS1.
  LATS2/LATS1 inhibits YAP1/WWTR1 by phosphorylation.
  The complex of LLGL1/LLGL2 + SCRIB + DLG1 group (DLG1, DLG2, DLG3, DLG4, DLG5) indirectly inhibits YAP1/WWTR1.
  The complex of WWC1 + NF2 + FRMD1/FRMD6 indirectly activates STK3.
  STK3 activates LATS2/LATS1 and MOB1B/MOB1A by phosphorylation.
  FBXW11/BTRC inhibits YAP1/WWTR1.
  CSNK1D/CSNK1E inhibits YAP1/WWTR1.
  The complex of YAP1/WWTR1 + TP73 induces expression of BBC3.
  The complex of YAP1/WWTR1 + TEAD2 group (TEAD2, TEAD4, TEAD3, TEAD1) induces expression of CCN2 and GLI2.
  TGFB1 group (TGFB1, TGFB2, TGFB3, 111771316 [TGFB2]) activates TGFBR1/TGFBR2.
  TGFBR1/TGFBR2 activates SMAD2/SMAD3 by phosphorylation.
  SMAD2/SMAD3 activates BMPR1A/BMPR1B/BMPR2 and SMAD1 by phosphorylation.
  SMAD2/SMAD3 binds SMAD4.
  BMPR1A/BMPR1B/BMPR2 activates SMAD1 by phosphorylation.
  SMAD1 binds SMAD4.
  The complex of SMAD7 + YAP1 inhibits TGFBR1/TGFBR2 and SMAD2/SMAD3.
  RASSF6 inhibits STK3.
  RASSF1 activates STK3.
  PPP2CB group (PPP2CB, PPP2R1A, PPP2R1B, PPP2R2D, PPP2R2A, PPP2R2B, PPP2R2C) inhibits STK3 by dephosphorylation.
  PPP2CB group activates YAP1/WWTR1 by dephosphorylation.
  The complex of PPP1CC/PPP1CA/PPP1CB + TP53BP2 activates YAP1/WWTR1 by dephosphorylation.
  YAP1/WWTR1 induces expression of AREG, BIRC5, AFP, ITGB2/100056049 [ITGB2] and FGF1.
  The complex of SMAD4 + YAP1/WWTR1 + SMAD2/SMAD3 induces expression of SMAD7, SERPINE1 and CCN2.
  BMP2 group (BMP2, BMP4, BMP5, BMP6, BMP7, BMP8A, BMP8B, GDF5, GDF6, GDF7, AMH) activates BMPR1A/BMPR1B/BMPR2.
  WNT1 group (WNT1, WNT2, WNT2B, WNT3, WNT3A, WNT4, WNT5B, WNT5A, WNT6, WNT7B, WNT7A, WNT8B, WNT8A, WNT9A, WNT9B, WNT10B, WNT10A, WNT11, WNT16, 111768287 [WNT7]) activates FZD7 group (FZD7, FZD1, FZD2, FZD3, FZD4, FZD5, FZD8, FZD6, FZD9, FZD10).
  FZD7 group activates DVL2/DVL1/DVL3.
  The complex of CSNK1D/CSNK1E + DVL2/DVL1/DVL3 inhibits GSK3B.
  GSK3B inhibits the complex of CTNNB1 + APC/APC2 + AXIN1/AXIN2 by phosphorylation.
  The complex of WWTR1 + YWHAZ group (YWHAZ, YWHAB, YWHAQ, YWHAE, YWHAG, YWHAH) inhibits CSNK1D/CSNK1E.
  CTNNB1 activates TCF7 group (TCF7, TCF7L1, TCF7L2, LEF1).
  The complex of SMAD1 + SMAD4 + YAP1 induces expression of ID1 and ID2.
  The complex of TCF7 group + TEAD2 group + YAP1 induces expression of AXIN1/AXIN2, NKD2/NKD1, MYC, CCND1/CCND2/CCND3, SOX2, SNAI2 and BIRC2/BIRC3/BIRC5.
  ACTB/ACTG1 indirectly activates STK3.
  CTNNA2/CTNNA3/CTNNA1 activates YWHAZ group.
  YWHAZ group binds YAP1/WWTR1.

## Genes
  SMAD2 (100033843): mothers against decapentaplegic homolog 2 isoform X1 [K04500]
  SMAD3 (100033845): mothers against decapentaplegic homolog 3 isoform X1 [K23605]
  SMAD4 (100033846): mothers against decapentaplegic homolog 4 [K04501]
  SMAD1 (100033850): mothers against decapentaplegic homolog 1 [K04676]
  SMAD7 (100033853): mothers against decapentaplegic homolog 7 isoform X1 [K19631]
  TGFBR2 (100033860): TGF-beta receptor type-2 [K04388; EC 2.7.11.30]
  ACTB (100033878): actin, cytoplasmic 1 [K05692]
  TGFB1 (100033900): transforming growth factor beta-1 precursor [K13375]
  SERPINE1 (100033931): plasminogen activator inhibitor 1 [K03982]
  BMP6 (100033934): bone morphogenetic protein 6 [K16620]
  FGF1 (100033960): fibroblast growth factor 1 [K18496]
  BMP4 (100034048): bone morphogenetic protein 4 precursor [K04662]
  TGFBR1 (100034117): TGF-beta receptor type-1 isoform X1 [K04674; EC 2.7.11.30]
  AFP (100034185): alpha-fetoprotein precursor [K16144]
  GDF5 (100034228): growth/differentiation factor 5 precursor [K04664]
  WNT3 (100049880): proto-oncogene Wnt-3 [K00312]
  SNAI2 (100050060): zinc finger protein SNAI2 [K05706]
  ACTG1 (100050139): actin, cytoplasmic 2 [K05692]
  LATS2 (100050150): serine/threonine-protein kinase LATS2 isoform X1 [K08791; EC 2.7.11.1]
  BMP7 (100050299): bone morphogenetic protein 7 precursor [K16621]
  TGFB2 (100050377): transforming growth factor beta-2 isoform X2 [K13376]
  FZD4 (100050465): frizzled-4 [K02354]
  AREG (100050528): amphiregulin [K09782]
  WWTR1 (100050661): WW domain-containing transcription regulator protein 1 [K16820]
  BIRC5 (100050808): baculoviral IAP repeat-containing protein 5 [K08731]
  FZD2 (100050809): frizzled-2 [K02235]
  DLG2 (100050929): disks large homolog 2 isoform X14 [K12075]
  CCND2 (100051150): G1/S-specific cyclin-D2 [K10151]
  WNT10B (100051649): protein Wnt-10b [K01357]
  BMP2 (100051701): bone morphogenetic protein 2 isoform X1 [K21283]
  TEAD2 (100051732): transcriptional enhancer factor TEF-4 isoform X1 [K09448]
  PPP2R2D (100051737): serine/threonine-protein phosphatase 2A 55 kDa regulatory subunit B delta isoform isoform X1 [K04354]
  TGFB3 (100051765): transforming growth factor beta-3 [K13377]
  FRMD6 (100051800): FERM domain-containing protein 6 isoform X1 [K16822]
  LLGL1 (100051856): lethal(2) giant larvae protein homolog 1 isoform X1 [K06094]
  PARD6B (100052187): partitioning defective 6 homolog beta [K06093]
  TP73 (100052597): tumor protein p73 [K10148]
  PALS1 (100052602): MAGUK p55 subfamily member 5 isoform X1 [K06091]
  WNT7B (100053027): protein Wnt-7b isoform X1 [K00572]
  CTNNA2 (100053393): catenin alpha-2 isoform X10 [K05691]
  PARD6A (100053411): partitioning defective 6 homolog alpha isoform X1 [K06093]
  BMPR1B (100053554): bone morphogenetic protein receptor type-1B isoform X1 [K13578; EC 2.7.11.30]
  AMOT (100054069): angiomotin isoform X1 [K16819]
  MOB1B (100054658): MOB kinase activator 1B [K06685]
  FRMD1 (100054660): FERM domain-containing protein 1 [K16821]
  FZD3 (100054732): frizzled-3 [K02329]
  CSNK1E (100055155): casein kinase I isoform X1 [K08960; EC 2.7.11.1]
  CTNNB1 (100055241): catenin beta-1 [K02105]
  TP53BP2 (100055278): apoptosis-stimulating of p53 protein 2 isoform X1 [K16823]
  WNT7A (100055450): protein Wnt-7a [K00572]
  RASSF6 (100055761): ras association domain-containing protein 6 isoform X1 [K09854]
  WNT5B (100056017): protein Wnt-5b [K00444]
  AJUBA (100056024): LIM domain-containing protein ajuba [K16682]
  100056049: integrin beta-2 [K06464]
  YWHAZ (100056060): 14-3-3 protein zeta/delta [K16197]
  YWHAB (100056084): 14-3-3 protein beta/alpha [K16197]
  WNT2 (100056092): protein Wnt-2 precursor [K00182]
  ITGB2 (100056128): integrin beta-2 [K06464]
  FZD6 (100056351): frizzled-6 [K02376]
  BMP5 (100056806): bone morphogenetic protein 5 [K04663]
  YWHAQ (100057123): 14-3-3 protein theta [K16197]
  CSNK1D (100057193): casein kinase I isoform X1 [K08959; EC 2.7.11.1]
  ID2 (100057240): DNA-binding protein inhibitor ID-2 [K17693]
  WTIP (100057361): Wilms tumor protein 1-interacting protein isoform X1 [K16682]
  TEAD4 (100057619): transcriptional enhancer factor TEF-3 [K09448]
  NKD2 (100057994): protein naked cuticle homolog 2 isoform X1 [K03213]
  PPP1CC (100058160): serine/threonine-protein phosphatase PP1-gamma catalytic subunit [K06269; EC 3.1.3.16]
  MOB1A (100058183): MOB kinase activator 1A isoform X1 [K06685]
  WNT6 (100058824): protein Wnt-6 isoform X1 [K00445]
  WNT1 (100058859): proto-oncogene Wnt-1 [K03209]
  NF2 (100058977): merlin isoform X1 [K16684]
  NKD1 (100059048): protein naked cuticle homolog 1 [K03213]
  TCF7L2 (100059146): transcription factor 7-like 2 isoform X1 [K04491]
  WNT5A (100059157): protein Wnt-5a isoform X1 [K00444]
  PPP1CA (100059233): serine/threonine-protein phosphatase PP1-alpha catalytic subunit [K06269; EC 3.1.3.16]
  GDF6 (100059475): growth/differentiation factor 6 [K20012]
  LLGL2 (100059704): lethal(2) giant larvae protein homolog 2 isoform X1 [K06094]
  YWHAG (100059731): 14-3-3 protein gamma [K16198]
  PPP2R2A (100059955): serine/threonine-protein phosphatase 2A 55 kDa regulatory subunit B alpha isoform isoform X2 [K04354]
  YWHAE (100059962): 14-3-3 protein epsilon isoform X1 [K06630]
  DLG1 (100060094): disks large homolog 1 isoform X1 [K12076]
  PARD3 (100060218): partitioning defective 3 homolog isoform X1 [K04237]
  LATS1 (100060397): serine/threonine-protein kinase LATS1 [K08791; EC 2.7.11.1]
  STK3 (100060508): serine/threonine-protein kinase 3 [K04412]
  PPP2R2B (100060957): serine/threonine-protein phosphatase 2A 55 kDa regulatory subunit B beta isoform isoform X5 [K04354]
  GSK3B (100061033): glycogen synthase kinase-3 beta isoform X6 [K03083; EC 2.7.11.26]
  CRB1 (100061068): protein crumbs homolog 1 [K16681]
  WNT9A (100061110): protein Wnt-9a isoform X1 [K01064]
  WNT3A (100061145): protein Wnt-3a [K00312]
  BIRC2 (100061273): baculoviral IAP repeat-containing protein 2 [K16060]
  DLG4 (100061544): disks large homolog 4 isoform X8 [K11828]
  DVL2 (100061612): segment polarity protein dishevelled homolog DVL-2 isoform X1 [K02353]
  FZD9 (100061635): frizzled-9 [K02842]
  RASSF1 (100061779): ras association domain-containing protein 1 isoform X1 [K09850]
  PPP2CB (100062224): serine/threonine-protein phosphatase 2A catalytic subunit beta isoform [K04382; EC 3.1.3.16]
  PPP2R1A (100062627): serine/threonine-protein phosphatase 2A 65 kDa regulatory subunit A alpha isoform [K03456]
  YWHAH (100062878): 14-3-3 protein eta [K16198]
  FZD10 (100062909): frizzled-10 [K02842]
  CTNNA3 (100062915): catenin alpha-3 isoform X4 [K05691]
  TEAD3 (100063075): transcriptional enhancer factor TEF-5 isoform X1 [K09448]
  SCRIB (100063454): protein scribble homolog isoform X1 [K16175]
  WNT9B (100063730): protein Wnt-9b [K01064]
  PRKCI (100063737): protein kinase C iota type [K06069; EC 2.7.11.13]
  WNT2B (100063931): protein Wnt-2b [K00182]
  WNT11 (100064184): protein Wnt-11 [K01384]
  PRKCZ (100064240): protein kinase C zeta type isoform X3 [K18952; EC 2.7.11.13]
  BMPR1A (100064367): bone morphogenetic protein receptor type-1A [K04673; EC 2.7.11.30]
  APC (100064431): adenomatous polyposis coli protein [K02085]
  AXIN1 (100065116): axin-1 isoform X1 [K02157]
  PARD6G (100065587): partitioning defective 6 homolog gamma [K06093]
  LIMD1 (100065624): LIM domain-containing protein 1 isoform X1 [K16682]
  SAV1 (100066557): protein salvador homolog 1 isoform X1 [K16686]
  CCND3 (100066590): G1/S-specific cyclin-D3 isoform X3 [K10152]
  CDH1 (100066844): cadherin-1 [K05689]
  BMPR2 (100067195): bone morphogenetic protein receptor type-2 [K04671; EC 2.7.11.30]
  GLI2 (100067420): zinc finger protein GLI2 [K16798]
  TCF7L1 (100067427): transcription factor 7-like 1 [K04490]
  MYC (100068097): myc proto-oncogene protein [K04377]
  ID1 (100068419): DNA-binding protein inhibitor ID-1 [K04680]
  BMP8A (100068680): bone morphogenetic protein 8B [K16622]
  YAP1 (100068834): transcriptional coactivator YAP1 isoform X1 [K16687]
  BIRC3 (100068894): baculoviral IAP repeat-containing protein 3 [K16060]
  FBXW11 (100069972): F-box/WD repeat-containing protein 11 isoform X3 [K03362]
  PPP2R2C (100070133): protein phosphatase 2, regulatory subunit B, gamma isoform X1 [K04354]
  BTRC (100070200): F-box/WD repeat-containing protein 1A isoform X1 [K03362]
  WNT8B (100070360): protein Wnt-8b [K00714]
  PPP2R1B (100070408): serine/threonine-protein phosphatase 2A 65 kDa regulatory subunit A beta isoform isoform X1 [K03456]
  PATJ (100070486): inaD-like protein isoform X6 [K06092]
  WWC1 (100070535): protein KIBRA [K16685]
  PPP1CB (100071067): serine/threonine-protein phosphatase PP1-beta catalytic subunit [K06269; EC 3.1.3.16]
  WNT16 (100071393): protein Wnt-16 [K01558]
  TEAD1 (100071493): transcriptional enhancer factor TEF-1 isoform X1 [K09448]
  WNT4 (100071678): protein Wnt-4 isoform X1 [K00408]
  CTNNA1 (100072548): catenin alpha-1 [K05691]
  WNT8A (100072609): protein Wnt-8a isoform X3 [K00714]
  TCF7 (100072786): transcription factor 7 isoform X1 [K02620]
  LEF1 (100072938): lymphoid enhancer-binding factor 1 isoform X6 [K04492]
  DLG5 (100072996): disks large homolog 5 isoform X1 [K24050]
  CCN2 (100073098): connective tissue growth factor [K06827]
  FZD5 (100146215): frizzled-5 [K02375]
  DLG3 (100146394): disks large homolog 3 isoform X1 [K21098]
  CRB2 (100146515): protein crumbs homolog 2 isoform X1 [K16681]
  BBC3 (100146714): bcl-2-binding component 3 [K10132]
  SOX2 (100146979): transcription factor SOX-2 [K16796]
  GDF7 (100147101): growth/differentiation factor 7 [K20013]
  APC2 (100147102): adenomatous polyposis coli protein 2 isoform X1 [K02085]
  DVL1 (100147200): segment polarity protein dishevelled homolog DVL-1 isoform X1 [K02353]
  DVL3 (100147654): segment polarity protein dishevelled homolog DVL-3 isoform X1 [K02353]
  AXIN2 (100630049): axin-2 [K04385]
  FZD7 (102147960): frizzled-7 [K02432]
  AMH (102148318): muellerian-inhibiting factor precursor [K04665]
  CCND1 (102149114): G1/S-specific cyclin-D1 [K04503]
  BMP8B (102150286): bone morphogenetic protein 8B [K16622]
  FZD1 (106783041): frizzled-1 [K02432]
  111768287: wingless-type MMTV integration site family, member 7 [K00572]
  FZD8 (111771171): LOW QUALITY PROTEIN: frizzled-8 [K02375]
  111771316: transforming growth factor beta-2-like isoform X1 [K13376]
  WNT10A (111773843): protein Wnt-10a [K01357]

## Related pathways
  Ubiquitin mediated proteolysis; Wnt signaling pathway; TGF-beta signaling pathway; Adherens junction; Tight junction

## References
  Schroeder MC and Halder G. Regulation of the Hippo pathway by cell architecture and mechanical signals. Semin Cell Dev Biol 23:803-11 (2012) doi:10.1016/j.semcdb.2012.06.001
  Zhao B et al. The Hippo pathway in organ size control, tissue regeneration and stem cell self-renewal. Nat Cell Biol 13:877-83 (2011) doi:10.1038/ncb2303
  Mauviel A et al. Integrating developmental signals: a Hippo in the (path)way. Oncogene 31:1743-56 (2012) doi:10.1038/onc.2011.363
  Zhao B et al. Hippo signaling at a glance. J Cell Sci 123:4001-6 (2010) doi:10.1242/jcs.069070
  Zhao B et al. The Hippo-YAP pathway in organ size control and tumorigenesis: an updated version. Genes Dev 24:862-74 (2010) doi:10.1101/gad.1909210
  Tremblay AM and Camargo FD. Hippo signaling in mammalian stem cells. Semin Cell Dev Biol 23:818-26 (2012) doi:10.1016/j.semcdb.2012.08.001
  Halder G and Johnson RL. Hippo signaling: growth control and beyond. Development 138:9-22 (2011) doi:10.1242/dev.045500
  Ramos A and Camargo FD. The Hippo signaling pathway and stem cell biology. Trends Cell Biol 22:339-46 (2012) doi:10.1016/j.tcb.2012.04.006
  Pan D. The hippo signaling pathway in development and cancer. Dev Cell 19:491-505 (2010) doi:10.1016/j.devcel.2010.09.011
  Bao Y et al. Mammalian Hippo pathway: from development to cancer and beyond. J Biochem 149:361-79 (2011) doi:10.1093/jb/mvr021
  Zhao B et al. The Hippo-YAP pathway: new connections between regulation of organ size and cancer. Curr Opin Cell Biol 20:638-46 (2008) doi:10.1016/j.ceb.2008.10.001
  Chan SW et al. The Hippo pathway in biological control and cancer development. J Cell Physiol 226:928-39 (2011) doi:10.1002/jcp.22435
  Zeng Q and Hong W. The emerging role of the hippo pathway in cell contact inhibition, organ size control, and cancer development in mammals. Cancer Cell 13:188-92 (2008) doi:10.1016/j.ccr.2008.02.011
  Badouel C et al. Herding Hippos: regulating growth in flies and man. Curr Opin Cell Biol 21:837-43 (2009) doi:10.1016/j.ceb.2009.09.010
  Buttitta LA and Edgar BA. How size is controlled: from Hippos to Yorkies. Nat Cell Biol 9:1225-7 (2007) doi:10.1038/ncb1107-1225
  Liu AM et al. Regulators of mammalian Hippo pathway in cancer. Biochim Biophys Acta 1826:357-64 (2012) doi:10.1016/j.bbcan.2012.05.006
  Fausti F et al. Hippo and rassf1a Pathways: A Growing Affair. Mol Biol Int 2012:307628 (2012) doi:10.1155/2012/307628
  Halder G et al. Transduction of mechanical and cytoskeletal cues by YAP and TAZ. Nat Rev Mol Cell Biol 13:591-600 (2012) doi:10.1038/nrm3416
  Varelas X and Wrana JL. Coordinating developmental signaling: novel roles for the Hippo pathway. Trends Cell Biol 22:88-96 (2012) doi:10.1016/j.tcb.2011.10.002
  Schlegelmilch K et al. Yap1 acts downstream of alpha-catenin to control epidermal proliferation. Cell 144:782-95 (2011) doi:10.1016/j.cell.2011.02.031
